Benzoate degradation in unclassified Clostridiales 2 (metagenomic species pangenome msp_1175)
Subsystem of Gut microbiome atlas model msp_1175, a genome-scale metabolic model of unclassified Clostridiales 2 (metagenomic species pangenome msp_1175). It holds 7 reactions.
The model file names no subsystems; reactions are grouped by the subsystem or pathway that their identifiers have in BiGG, VMH, KEGG or MetaCyc, so a group may be only a fragment of its pathway.

1. 4-hydroxybenzoate,NADH:oxygen oxidoreductase (3-hydroxylating), EC 1.14.13.2, 1.14.13.33
   NADPH + O2 + H+ + 4-Hydroxybenzoate => H2O + NADP + Protocatechuate  (cytosol)

2. Protocatechuate:oxygen 3,4-oxidoreductase (decyclizing), EC 1.13.11.3
   O2 + Protocatechuate => 2 H+ + 3-Carboxy-cis,cis-muconate  (cytosol)

3. 2-Carboxy-2,5-dihydro-5-oxofuran-2-acetate lyase (decyclizing), EC 5.5.1.2
   4-Carboxymuconolactone <=> H+ + 3-Carboxy-cis,cis-muconate  (cytosol)

4. 2-hydroxymuconic semi-aldehyde, EC 3.7.1.9
   H2O + 2-Hydroxymuconic semialdehyde => Formate + H+ + Oxopent-4-enoate  (cytosol)

5. 4-Carboxymuconolactone carboxy-lyase, EC 4.1.1.44
   H+ + 4-Carboxymuconolactone <=> CO2 + 3-oxoadipate-enol-lactone  (cytosol)

6. 4-Carboxymethylbut-3-en-4-olide enol-lactonohydrolase, EC 3.1.1.24
   H2O + 3-oxoadipate-enol-lactone => H+ + 3-Oxoadipate  (cytosol)

7. Succinyl-CoA:3-oxoadipate CoA-transferase, EC 2.8.3.6
   Succinyl-CoA + 3-Oxoadipate <=> Succinate + 3-Oxoadipyl-CoA  (cytosol)